Organism: Dictyobacter kobayashii. Proteins placed by automatic annotation (unreviewed entries).

Sub-pathway: protein N(6)-(lipoyl)lysine from octanoyl-[acyl-carrier-protein]
Step 2 of 2: lipoyl synthase (EC 2.8.1.8). Genes: lipA (KDK_41250, A0A402AMS9)
  [[Fe-S] cluster scaffold protein carrying a second [4Fe-4S](2+) cluster] + N(6)-octanoyl-L-lysyl-[protein] + 2 oxidized [2Fe-2S]-[ferredoxin] + 2 S-adenosyl-L-methionine + 4 H(+) = [[Fe-S] cluster scaffold protein] + N(6)-[(R)-dihydrolipoyl]-L-lysyl-[protein] + 4 Fe(3+) + 2 hydrogen sulfide + 2 5'-deoxyadenosine + 2 L-methionine + 2 reduced [2Fe-2S]-[ferredoxin] [RHEA:16585]

Pathway: protein lipoylation via endogenous pathway (protein modification) in Dictyobacter kobayashii.
